1,4-dihydroxy-2-naphthoate biosynthesis II (plants)

Organism: Chlamydomonas reinhardtii
Source: ChlamyCyc 9.0 (computationally predicted pathway/genome database)

Reaction steps:
1. chorismate <=> isochorismate (EC 5.4.4.2; ISOCHORSYN-RXN)
   no enzyme is linked to this step in the database
2. H+ + isochorismate + 2-oxoglutarate => 2-succinyl-5-enolpyruvoyl-6-hydroxy-3-cyclohexene-1-carboxylate + CO2 (EC 2.2.1.9; 2.5.1.64-RXN)
   enzyme: 2-succinyl-5-enolpyruvyl-6-hydroxy-3-cyclohexene-1-carboxylate synthase, encoded by Cre16.g659050; evidence: computational
3. 2-succinyl-5-enolpyruvoyl-6-hydroxy-3-cyclohexene-1-carboxylate => (1R,6R)-6-hydroxy-2-succinylcyclohexa-2,4-diene-1-carboxylate + pyruvate (EC 4.2.99.20; RXN-9310)
   enzyme: (1R,6R)-2-succinyl-6-hydroxy-2,4-cyclohexadiene-1-carboxylate synthase, encoded by Cre16.g659050; evidence: computational
4. (1R,6R)-6-hydroxy-2-succinylcyclohexa-2,4-diene-1-carboxylate => 2-succinylbenzoate + H2O (EC 4.2.1.113; O-SUCCINYLBENZOATE-COA-SYN-RXN)
   enzyme: o-succinylbenzoate synthase, encoded by Cre16.g659050; evidence: computational
5. ATP + 2-succinylbenzoate + coenzyme A => 4-(2'-carboxyphenyl)-4-oxobutyryl-CoA + ADP + phosphate (EC 6.2.1.26; RXN-7614)
   no enzyme is linked to this step in the database
6. H+ + 4-(2'-carboxyphenyl)-4-oxobutyryl-CoA => 1,4-dihydroxy-2-naphthoyl-CoA + H2O (EC 4.1.3.36; NAPHTHOATE-SYN-RXN)
   enzyme: 1,4-dihydroxy-2-naphthoyl-CoA synthase, encoded by Cre02.g114250; evidence: computational
7. 1,4-dihydroxy-2-naphthoyl-CoA + H2O => H+ + 1,4-dihydroxy-2-naphthoate + coenzyme A (EC 3.1.2.28; RXN-9311)
   enzyme: 1,4-dihydroxy-2-naphthoyl-CoA hydrolase, encoded by Cre16.g659050; evidence: computational

Genes (2): Cre16.g659050, Cre02.g114250

Identifier: PWY-5791
Synonyms: DHNA biosynthesis
Pathway class: 1,4-Dihydroxy-2-Naphthoate Biosynthesis
Linked pathways: chorismate -> chorismate biosynthesis I

Summary:
1,4-dihydroxy-2-naphthoate is a branch point metabolite leading to the biosynthesis of menaquinone (vitamin K2, in bacteria), phylloquinone (vitamin K1 in plants), and many plant pigments, including some two-ring naphthoquinones (such as lawsone and juglone) and the three-ring anthraquinones (such as alizarin and munjistin). These pigments are mostly found in Rubiaceae, where at least some of them are phytoalexins involved in plant defense. Many of these pigments were used as dyes since the early human history.

The benzenoid ring (or A ring) of 1,4-dihydroxy-2-naphthoate is derived from chorismate, derived via the shikimate pathway. The quinone ring (or B ring) is formed by addition of 2-oxoglutarate.

In plant cell cultures protein synthesis and enzyme activities of isochorismate synthase, O-succinylbenzoate synthase, and O-succinylbenzoate-CoA ligase were found coincide with quinone production.

Note that the plant pathway and the bacterial pathway differ at the step of O-succinylbenzoate-CoA ligase. The plant enzyme, shown here, hydrolyzes ATP to ADP and phosphate. The bacterial enzymes, such as o-succinylbenzoate—CoA ligase from Escherichia coli, hydrolyze ATP to AMP and pyrophosphate.
